A KEGG organism pathway
Organism: Streptococcus urinalis (Prokaryotes > Bacteria > Bacilli > Streptococcus)
Derived from the reference map by orthology, which does not show that the pathway is active here.

Genes:
rpoB (NCTC13766_02118): DNA-directed RNA polymerase subunit beta [K03043; EC 2.7.7.6]
rpoC (NCTC13766_02117): DNA-directed RNA polymerase subunit beta' [K03046; EC 2.7.7.6]
rpoA (NCTC13766_02184): DNA-directed RNA polymerase alpha subunit [K03040; EC 2.7.7.6]
rpoZ (NCTC13766_00458): DNA-directed RNA polymerase subunit omega [K03060; EC 2.7.7.6]
rpoE (NCTC13766_01796): DNA-directed RNA polymerase delta subunit [K03048]

Name of this pathway: RNA polymerase - Streptococcus urinalis
KEGG pathway surn03020
Class: Genetic Information Processing > Transcription
